Cysteine Metabolism in Sporosarcina koreensis S K12
Subsystem of EMBL GEMs Sporosarcina koreensis S K12, a genome-scale metabolic model of Sporosarcina koreensis S K12. It holds 15 reactions and 15 genes.
The model file names no subsystems; reactions are grouped by the subsystem or pathway that their identifiers have in BiGG, VMH, KEGG or MetaCyc, so a group may be only a fragment of its pathway.

1. Alanyl aminopeptidase (cys-gly), EC 3.4.13.18
   Cys-Gly + H2O => L-Cysteine + Glycine  (cytosol)
   Genes: WP_040285103.1 or WP_040285711.1 or WP_040286075.1 or WP_040286684.1

2. Cysteine synthase  Thiosulfate, EC 2.5.1.47, 2.5.1.49, 4.2.99.8
   O-Acetyl-L-serine + Reduced thioredoxin + Thiosulfate <=> Acetate + L-Cysteine + H+ + Sulfite + Oxidized thioredoxin  (cytosol)
   Genes: WP_040285264.1

3. Cysteine Desulfhydrase, EC 4.4.1.8
   L-Cysteine + H2O => Hydrogen sulfide + Ammonium + Pyruvate  (cytosol)
   Genes: WP_040286175.1

4. Cysteine synthase, EC 2.5.1.65
   O-Acetyl-L-serine + Hydrogen sulfide => Acetate + L-Cysteine + H+  (cytosol)
   Genes: WP_040287682.1

5. Cysteine desulfurase
   L-Cysteine => L-Alanine + Sulfur  (cytosol)
   Genes: WP_040286684.1

6. Cysteine transaminase, EC 2.6.1.3
   2-Oxoglutarate + L-Cysteine <=> L-Glutamate + Mercaptopyruvate  (cytosol)
   Genes: WP_040286309.1

7. Cysteine synthase, EC 2.5.1.47, 2.5.1.65
   O-Acetyl-L-serine + Hydrogen sulfide => Acetate + L-Cysteine  (cytosol)
   Genes: WP_040285264.1

8. Sulfate adenyltransferase, EC 2.7.7.4
   ATP + GTP + H2O + Sulfate => Adenosine 5'-phosphosulfate + GDP + Phosphate + Diphosphate  (cytosol)
   Genes: WP_040285480.1

9. Adenylyl-sulfate kinase, EC 2.7.1.25
   Adenosine 5'-phosphosulfate + ATP => ADP + H+ + 3'-Phosphoadenylyl sulfate  (cytosol)
   Genes: WP_040286366.1

10. Phosphoadenylyl-sulfate reductase (thioredoxin), EC 1.8.4.8
   3'-Phosphoadenylyl sulfate + Reduced thioredoxin => 2 H+ + Adenosine 3',5'-bisphosphate + Sulfite + Oxidized thioredoxin  (cytosol)
   Genes: WP_040286250.1

11. 3',5'-bisphosphate nucleotidase, EC 3.1.3.7
   H2O + Adenosine 3',5'-bisphosphate => AMP + Phosphate  (cytosol)

12. Phosphoadenylyl-sulfate reductase (glutaredoxin), EC 1.8.4.8
   Glutaredoxin (reduced) + 3'-Phosphoadenylyl sulfate => Glutaredoxin (oxidized) + 2 H+ + Adenosine 3',5'-bisphosphate + Sulfite  (cytosol)
   Genes: WP_040285953.1

13. Serine O-acetyltransferase, EC 2.3.1.30
   Acetyl-CoA + L-Serine <=> O-Acetyl-L-serine + Coenzyme A  (cytosol)
   Genes: WP_040285665.1 or WP_040287301.1

14. O-acetyl-L-serine sulfhydrylase, EC 2.5.1.47
   O-Acetyl-L-serine + Thiosulfate => Acetate + S-Sulfo-L-cysteine  (cytosol)
   Genes: WP_040285264.1 or WP_040286862.1

15. S-sulfo-L-cysteine sulfite lyase
   2 Reduced glutathione + S-Sulfo-L-cysteine => L-Cysteine + Oxidized glutathione + H+ + Sulfite  (cytosol)

Genes: WP_040286366.1, WP_040285264.1, WP_040285103.1, WP_040285711.1, WP_040286075.1, WP_040286684.1, WP_040286175.1, WP_040287682.1, WP_040286309.1, WP_040286250.1, WP_040285953.1, WP_040285480.1, WP_040285665.1, WP_040287301.1, WP_040286862.1